Fatty acid activation in Acetobacter senegalensis 108B
Subsystem of EMBL GEMs Acetobacter senegalensis 108B, a genome-scale metabolic model of Acetobacter senegalensis 108B. It holds 5 reactions and 1 gene.
The model file names no subsystems; reactions are grouped by the subsystem or pathway that their identifiers have in BiGG, VMH, KEGG or MetaCyc, so a group may be only a fragment of its pathway.

1. Fatty acid  CoA ligase  hexadecanoate (FACOAL160), EC 6.2.1.3
   ATP + Coenzyme A + Hexadecanoate (n-C16:0) -> AMP + Palmitoyl-CoA (n-C16:0CoA) + Diphosphate  (cytosol)
   Genes: ASN_RS14365 [WP_086898267_1]

2. Fatty acid  CoA ligase  hexadecenoate (FACOAL161)
   ATP + Coenzyme A + Hexadecenoate (n-C16:1) -> AMP + Hexadecenoyl-CoA (n-C16:1CoA) + Diphosphate  (cytosol)
   Genes: ASN_RS14365 [WP_086898267_1]

3. Fatty acid  CoA ligase  octadecanoate (FACOAL180), EC 6.2.1.3
   ATP + Coenzyme A + Octadecanoate (n-C18:0) -> AMP + Diphosphate + Stearoyl-CoA (n-C18:0CoA)  (cytosol)
   Genes: ASN_RS14365 [WP_086898267_1]

4. Fatty acid  CoA ligase  octadecenoate (FACOAL181)
   ATP + Coenzyme A + Octadecenoate (n-C18:1) -> AMP + Octadecenoyl-CoA (n-C18:1CoA) + Diphosphate  (cytosol)
   Genes: ASN_RS14365 [WP_086898267_1]

5. Fatty-acid--CoA ligase (octanoate) (FACOAL80), EC 6.2.1.3
   ATP + Coenzyme A + Octanoate (n-C8:0) -> AMP + Octanoyl-CoA (n-C8:0CoA) + Diphosphate  (cytosol)
   Genes: ASN_RS14365 [WP_086898267_1]